Organism: Pisum sativum
Source: MapMan bin assignment (PLAZA 5.0)

Genes assigned to this bin (1):
- Psat1g070040

MapMan bin: DNA damage response > DNA damage sensing and signalling > DNA damage checkpoint activation > 9-1-1 DNA damage sensor complex > component HUS1
Identifier: 14.1.3.2.3
Parent bin: DNA damage response > DNA damage sensing and signalling > DNA damage checkpoint activation > 9-1-1 DNA damage sensor complex
